Organism: Staphylococcus carnosus subsp. carnosus TM300. Proteins placed by automatic annotation (unreviewed entries).

Member: aconitate hydratase (EC 4.2.1.3); 2-methylisocitrate dehydratase (EC 4.2.1.99). Genes: citB (Sca_0991, B9DP54)
  citrate = D-threo-isocitrate [RHEA:10336]
  (2S,3R)-3-hydroxybutane-1,2,3-tricarboxylate = 2-methyl-cis-aconitate + H2O [RHEA:17941]

Pathway: propanoate degradation (organic acid metabolism) in Staphylococcus carnosus subsp. carnosus TM300.
